Xylene degradation - Terriglobus albidus
KEGG pathway talb00622
Organism: Terriglobus albidus (Prokaryotes > Bacteria > Acidobacteriota > Terriglobus)
Derived from the reference map by orthology, which does not show that the pathway is active here.
Class: Metabolism > Xenobiotics biodegradation and metabolism

Reactions
  4-Methylcatechol => 2-Hydroxy-5-methyl-cis,cis-muconic semialdehyde. 4-Methylcatechol + Oxygen <=> 2-Hydroxy-5-methyl-cis,cis-muconic semialdehyde (R05295, EC 1.13.11.2). Catalysed by catechol 2,3-dioxygenase: FTW19_15505.
  2-Hydroxy-5-methyl-cis,cis-muconate <=> 2-Oxo-5-methyl-cis-muconate (R05389, EC 5.3.2.6). Catalysed by 4-oxalocrotonate tautomerase: FTW19_21395.
  2,3-Dihydroxytoluene => 2-Hydroxy-6-keto-2,4-heptadienoate. 2,3-Dihydroxytoluene + Oxygen <=> 2-Hydroxy-6-keto-2,4-heptadienoate (R04089, EC 1.13.11.2). Catalysed by catechol 2,3-dioxygenase: FTW19_15505.
